Organism: Nasonia vitripennis. Proteins placed by automatic annotation (unreviewed entries).

Other members. Genes: 100121111 (A0A7M7G674), LOC100123699 (A0A7M7G8T7), LOC100121274 (A0A7M7PYL7)

Pathway: protein sumoylation (protein modification) in Nasonia vitripennis.
